A KEGG organism pathway
Organism: Pseudomonas kermanshahensis (Prokaryotes > Bacteria > other Gammaproteobacteria > Pseudomonas)
Derived from the reference map by orthology, which does not show that the pathway is active here.
Only part of this genome's gene assignments is listed here.

## Reaction sequence 1
Step 1: beta-D-Glucose 6-phosphate => D-Glucono-1,5-lactone 6-phosphate. beta-D-Glucose 6-phosphate + NADP+ <=> D-Glucono-1,5-lactone 6-phosphate + NADPH + H+ (R02736, EC 1.1.1.363, 1.1.1.49). Catalysed by glucose-6-phosphate 1-dehydrogenase: zwf (PZ739_05050), zwf (PZ739_18900), zwf (PZ739_27535). Alternatively: beta-D-Glucose 6-phosphate + NAD+ <=> D-Glucono-1,5-lactone 6-phosphate + NADH + H+ (R10907, EC 1.1.1.363). Catalysed by glucose-6-phosphate 1-dehydrogenase: zwf.
Step 2: D-Glucono-1,5-lactone 6-phosphate => 6-Phospho-D-gluconate. D-Glucono-1,5-lactone 6-phosphate + H2O <=> 6-Phospho-D-gluconate (R02035, EC 3.1.1.31). Catalysed by 6-phosphogluconolactonase: pgl (PZ739_05055); 6-phosphogluconolactonase: PZ739_07820.
Step 3: 6-Phospho-D-gluconate => D-Ribulose 5-phosphate. 6-Phospho-D-gluconate + NADP+ <=> D-Ribulose 5-phosphate + CO2 + NADPH + H+ (R01528, EC 1.1.1.44). Catalysed by 6-phosphogluconate dehydrogenase: gnd (PZ739_18905). Alternatively: 6-Phospho-D-gluconate + NAD+ <=> D-Ribulose 5-phosphate + CO2 + NADH + H+ (R10221, EC 1.1.1.343). Catalysed by 6-phosphogluconate dehydrogenase: gnd.
Step 4: D-Ribulose 5-phosphate <=> D-Xylulose 5-phosphate (R01529, EC 5.1.3.1). Catalysed by ribulose-phosphate 3-epimerase: rpe (PZ739_02140).
Step 5: From the product of step 3: D-Ribulose 5-phosphate <=> D-Ribose 5-phosphate. D-Ribose 5-phosphate <=> D-Ribulose 5-phosphate (R01056, EC 5.3.1.6). Catalysed by ribose 5-phosphate isomerase A: rpiA (PZ739_26510).
Step 6: D-Ribose 5-phosphate + D-Xylulose 5-phosphate <=> Sedoheptulose 7-phosphate + D-Glyceraldehyde 3-phosphate. Sedoheptulose 7-phosphate + D-Glyceraldehyde 3-phosphate <=> D-Ribose 5-phosphate + D-Xylulose 5-phosphate (R01641, EC 2.2.1.1). Catalysed by transketolase: tkt (PZ739_25515).
Step 7: Sedoheptulose 7-phosphate + D-Glyceraldehyde 3-phosphate <=> D-Erythrose 4-phosphate + D-Fructose 6-phosphate (R08575, EC 2.2.1.2). Catalysed by transaldolase: tal (PZ739_08390).
Step 8: D-Erythrose 4-phosphate + D-Xylulose 5-phosphate <=> D-Fructose 6-phosphate + D-Glyceraldehyde 3-phosphate. D-Fructose 6-phosphate + D-Glyceraldehyde 3-phosphate <=> D-Erythrose 4-phosphate + D-Xylulose 5-phosphate (R01067, EC 2.2.1.1). Catalysed by transketolase: tkt.
Step 9: D-Fructose 6-phosphate <=> alpha-D-Glucose 6-phosphate. alpha-D-Glucose 6-phosphate <=> D-Fructose 6-phosphate (R13199, EC 5.3.1.9). Catalysed by glucose-6-phosphate isomerase: pgi (PZ739_06970), pgi (PZ739_24190).
Step 10: alpha-D-Glucose 6-phosphate <=> beta-D-Glucose 6-phosphate (R02739, EC 5.3.1.9). Catalysed by glucose-6-phosphate isomerase: pgi.

## Reaction sequence 2
Step 1: beta-D-Glucose 6-phosphate => D-Glucono-1,5-lactone 6-phosphate. Reaction R02736 (zwf), as in step 1 of reaction sequence 1.
Step 2: D-Glucono-1,5-lactone 6-phosphate => 6-Phospho-D-gluconate. Reaction R02035 (pgl, PZ739_07820), as in step 2 of reaction sequence 1.
Step 3: 6-Phospho-D-gluconate => 2-Dehydro-3-deoxy-6-phospho-D-gluconate. 6-Phospho-D-gluconate <=> 2-Dehydro-3-deoxy-6-phospho-D-gluconate + H2O (R02036, EC 4.2.1.12). Catalysed by phosphogluconate dehydratase: edd (PZ739_04995).
Step 4: 2-Dehydro-3-deoxy-6-phospho-D-gluconate <=> D-Glyceraldehyde 3-phosphate + Pyruvate (R05605, EC 4.1.2.14). Catalysed by 2-dehydro-3-deoxyphosphogluconate aldolase / (4S)-4-hydroxy-2-oxoglutarate aldolase: PZ739_05060.

## Further reactions
  D-Fructose 1,6-bisphosphate <=> D-Glyceraldehyde 3-phosphate. D-Fructose 1,6-bisphosphate <=> Glycerone phosphate + D-Glyceraldehyde 3-phosphate (R01068, EC 4.1.2.13). Catalysed by fructose-bisphosphate aldolase, class II: fba (PZ739_25490).
  D-Ribose 5-phosphate <=> 5-Phospho-alpha-D-ribose 1-diphosphate. ATP + D-Ribose 5-phosphate <=> AMP + 5-Phospho-alpha-D-ribose 1-diphosphate (R01049, EC 2.7.6.1). Catalysed by ribose-phosphate pyrophosphokinase: PZ739_03705.
  6-Phospho-D-gluconate => 6-Phospho-2-dehydro-D-gluconate. 6-Phospho-D-gluconate + NAD+ <=> 6-Phospho-2-dehydro-D-gluconate + NADH + H+ (R02032, EC 1.1.1.43). Catalysed by phosphogluconate 2-dehydrogenase: PZ739_14625.
  6-Phospho-D-gluconate => 6-Phospho-2-dehydro-D-gluconate. 6-Phospho-D-gluconate + NADP+ <=> 6-Phospho-2-dehydro-D-gluconate + NADPH + H+ (R02034, EC 1.1.1.43). Catalysed by phosphogluconate 2-dehydrogenase: PZ739_14625.
  D-Glyceraldehyde 3-phosphate => 3-Phospho-D-glycerate. D-Glyceraldehyde 3-phosphate + NADP+ + H2O <=> 3-Phospho-D-glycerate + NADPH + H+ (R01058, EC 1.2.1.9). Catalysed by glyceraldehyde-3-phosphate dehydrogenase (NADP+): PZ739_13460.
  D-Fructose 1,6-bisphosphate => D-Fructose 6-phosphate. D-Fructose 1,6-bisphosphate + H2O <=> D-Fructose 6-phosphate + Orthophosphate (R00762, EC 3.1.3.11). Catalysed by fructose-1,6-bisphosphatase I: PZ739_25905.
  alpha-D-Glucose 6-phosphate <=> beta-D-Fructose 6-phosphate (R02740, EC 5.3.1.9). Catalysed by glucose-6-phosphate isomerase: pgi.
  D-Gluconic acid => 6-Phospho-D-gluconate. ATP + D-Gluconic acid <=> ADP + 6-Phospho-D-gluconate (R01737, EC 2.7.1.12). Catalysed by gluconokinase: PZ739_14865.
  D-Gluconic acid <=> 2-Keto-D-gluconic acid. D-Gluconic acid + NADP+ <=> 2-Keto-D-gluconic acid + NADPH + H+ (R01739, EC 1.1.1.215). Catalysed by glyoxylate/hydroxypyruvate/2-ketogluconate reductase: PZ739_23575.
  2-Keto-D-gluconic acid => 6-Phospho-2-dehydro-D-gluconate. ATP + 2-Keto-D-gluconic acid <=> ADP + 6-Phospho-2-dehydro-D-gluconate (R02658, EC 2.7.1.13). Catalysed by dehydrogluconokinase: PZ739_14635.
  D-Gluconic acid => 2-Keto-D-gluconic acid. D-Gluconic acid + FAD <=> 2-Keto-D-gluconic acid + FADH2 (R01741, EC 1.1.99.3). Catalysed by gluconate 2-dehydrogenase alpha chain: PZ739_14655; gluconate 2-dehydrogenase gamma chain: PZ739_14660; gluconate 2-dehydrogenase (acceptor) , cytochrome c subunit: PZ739_14650, PZ739_16010.
  D-Glycerate => 2-Phospho-D-glycerate. D-Glycerate + ATP <=> 2-Phospho-D-glycerate + ADP (R08572, EC 2.7.1.165). Catalysed by glycerate 2-kinase: PZ739_20065.
  D-Ribose <=> D-Ribose 5-phosphate. ATP + D-Ribose <=> ADP + D-Ribose 5-phosphate (R01051, EC 2.7.1.15). Catalysed by ribokinase: rbsK (PZ739_17690).
  alpha-D-Ribose 1-phosphate <=> D-Ribose 5-phosphate (R01057, EC 5.4.2.2). Catalysed by phosphoglucomutase: pgm (PZ739_15830).
  2-Amino-2-deoxy-D-gluconate => 2-Dehydro-3-deoxy-D-gluconate. 2-Amino-2-deoxy-D-gluconate <=> 2-Dehydro-3-deoxy-D-gluconate + Ammonia (R01544, EC 4.3.1.9). Catalysed by glucosaminate ammonia-lyase: trxB (PZ739_03970).
  Deoxyribose <=> 2-Deoxy-D-ribose 5-phosphate. 2-Deoxy-D-ribose 5-phosphate + ADP <=> Deoxyribose + ATP (R02750, EC 2.7.1.15). Catalysed by ribokinase: rbsK.
  D-Glucose => D-Glucono-1,5-lactone. D-Glucose + Ubiquinone <=> D-Glucono-1,5-lactone + Ubiquinol (R06620, EC 1.1.5.2). Catalysed by quinoprotein glucose dehydrogenase: PZ739_22400.
  D-Ribose 1,5-bisphosphate => 5-Phospho-alpha-D-ribose 1-diphosphate. D-Ribose 1,5-bisphosphate + ATP <=> 5-Phospho-alpha-D-ribose 1-diphosphate + ADP (R06836, EC 2.7.4.23). Catalysed by ribose 1,5-bisphosphokinase: phnN (PZ739_20605).

This pathway is Pentose phosphate pathway - Pseudomonas kermanshahensis.
KEGG pathway pkm00030
Class: Metabolism > Carbohydrate metabolism

## Modules complete in this genome
  Pentose phosphate pathway (Pentose phosphate cycle) (M00004)
  PRPP biosynthesis, ribose-5P => PRPP (M00005)
  Pentose phosphate pathway, oxidative phase, glucose-6P => ribulose-5P (M00006)
  Pentose phosphate pathway, non-oxidative phase, fructose-6P => ribose-5P (M00007)
  Entner-Doudoroff pathway, glucose-6P => glyceraldehyde-3P + pyruvate (M00008)
